Organism: Ophiocordyceps australis. Proteins placed by automatic annotation (unreviewed entries).

Sub-pathway: N-formimidoyl-L-glutamate from L-histidine
Step 1 of 3: histidine ammonia-lyase (EC 4.3.1.3). Genes: CDD81_1939 (A0A2C5X7V0), CDD82_7705 (A0A2C5YRI2)
  L-histidine = trans-urocanate + NH4(+) [RHEA:21232]

Pathway: L-histidine degradation into L-glutamate (amino-acid degradation) in Ophiocordyceps australis.
